Pathway: Parkinson disease - Arvicola amphibius (Eurasian water vole)
KEGG pathway aamp05012
Organism: Arvicola amphibius (Eurasian water vole) (Eukaryotes > Animals > Mammals > Rodents)
The steps and any description are KEGG's general ones. This genome's genes are matched to them by orthology.
Class: Human Diseases > Neurodegenerative disease

Parkinson disease (PD) is a progressive neurodegenerative movement disorder that results primarily from the death of dopaminergic (DA) neurons in the substantia nigra pars compacta (SNc). Both environmental factors and mutations in familial PD-linked genes such as SNCA, Parkin, DJ-1, PINK1 and LRRK2 are associated with PD pathogenesis. These pathogenic mutations and environmental factors are known to cause disease due to oxidative stress, intracellular Ca2+ homeostasis impairment, mitochondrial dysfunctions and altered protein handling compromising key roles of DA neuronal function and survival. The demise of DA neurons located in the SNc leads to a drop in the dopaminergic input to the striatum, which is hypothesized to impede movement by inducing hypo and hyper activity in striatal spiny projection neurons (SPNs) of the direct (dSPNs) and indirect (iSPNs) pathways in the basal ganglia, respectively.

## Interactions and regulation (reference wiring, genes placed by orthology)
  Key: -> activation, -| inhibition, => induced expression, =| repressed expression, --- binding, -+- dissociation, ..> indirect effect, -/- lost interaction, ... state change.
  Uba1/Uba7 --- Uba52 group (Uba52, Rps27a, Ubb, Ubc, 119801833 [RP-L40e], 119807910 [RP-L40e], 119820410 [RP-L40e], 119826235 [RP-L40e], 119827772 [RP-L40e], 119807985 [RP-S27Ae], 119820601 [RP-S27Ae], 119822323 [RP-S27Ae])
  Prkn -/- Ube2l3 group (Ube2l3, Ube2l6, 119802572 [UBE2L3], 119807808 [UBE2L3], 119807847 [UBE2L3], 119808384 [UBE2L3], 119826856 [UBE2L3]); the complex of Psma6 group (Psma6, Psma2, Psma4, Psma7, Psma8, Psma5, Psma1, Psma3, Psmb6, Psmb7, Psmb3, Psmb2, Psmb5, Psmb1, Psmb4, 119806930 [PSMA6], 119826499 [PSMA4], 119807368 [PSMA3], 119799913 [PSMB3], 119804953 [PSMB3], 119805275 [PSMB3], 119808982 [PSMB3]) + Psmc2 group (Psmc2, Psmc1, Psmc4, Psmc6, Psmc3, Psmc5, Psmd2, Psmd1, Psmd3, Psmd9, Psmd12, Psmd11, Psmd6, Psmd7, Psmd13, Psmd4, Psmd14, Psmd8, Adrm1, Sem1, 119826096 [PSMC2], 119817394 [PSMC5], 119812782 [PSMD4]); Snca; Gpr37; Septin5; Sncaip
  Ube2l3 group --- Uba52 group
  Uba52 group --- Uba52 group
  Snca -| the complex of Psma6 group + Psmc2 group
  Snca -| Hspa5
  Hspa5 -| Atf6; Ern1; Eif2ak3
  Atf6 => Ddit3
  Eif2ak3 -> Eif2s1
  Eif2s1 -> Atf4
  Atf4 => Ddit3
  Ern1 -> Xbp1
  Adenosine -> Adora2a
  Adora2a -> Gnal/Gnas/119814944 [GNAS]
  Gnal/Gnas/119814944 [GNAS] -> Adcy5
  Adcy5 -> 3',5'-Cyclic AMP
  3',5'-Cyclic AMP -> Prkacb/Prkaca
  Calcium cation -> Calm2 group (Calm2, Calml4, Calml3, Calm1, Calm3, 119809106 [CALM], 119815477 [CALM], 119817552 [CALM])
  Calm2 group -> Camk2g group (Camk2g, Camk2d, Camk2b, Camk2a)
  Camk2g group -> Mapt (phosphorylation)
  Prkn -> Plcg1
  Plcg1 -> D-myo-Inositol 1,4,5-trisphosphate; Diacylglycerol
  D-myo-Inositol 1,4,5-trisphosphate -> Itpr1/Itpr2/Itpr3
  Itpr1/Itpr2/Itpr3 -> Calcium cation
  Prkn -/- Maob/Maoa
  Snca -/- Th
  Dopamine -/- Drd2; Drd1
  Drd2 -/- Gnai3 group (Gnai3, Gnai1, Gnai2, 119804038 [GNAI])
  Gnai3 group -/- Adcy5
  Drd1 -/- Gnal/Gnas/119814944 [GNAS]
  Gnal/Gnas/119814944 [GNAS] -/- Adcy5
  Adcy5 -/- 3',5'-Cyclic AMP
  3',5'-Cyclic AMP -/- Prkacb/Prkaca
  Snca -| Slc18a2/Slc18a1
  Rotenone -| Ndufv1 group (Ndufv1, Ndufv2, Ndufv3, Ndufa1, Ndufa2, Ndufa3, Coxfa4l2, Coxfa4, Ndufa5, Ndufa6, Ndufa7, Ndufa8, Ndufa9, Ndufa10, Ndufab1, Ndufa11, Ndufa12, Ndufa13, Ndufb1, Ndufb2, Ndufb3, Ndufb4, Ndufb5, Ndufb6, Ndufb7, Ndufb8, Ndufb9, Ndufb10, Ndufb11, Ndufs1, Ndufs2, Ndufs3, Ndufs4, Ndufs5, Ndufs6, Ndufs7, Ndufs8, Ndufc1, 119808469 [NDUFA2], 119816292 [NDUFA3], 119817139 [NDUFA3], 119822367 [NDUFA3], 119800371 [NDUFA4], 119813558 [NDUFA4], 119810302 [NDUFA5], 119815606 [NDUFA7], 119810151 [NDUFA10], 119807454 [NDUFAB1], 119808788 [NDUFAB1], 119812443 [NDUFAB1], 119811058 [NDUFA11], 119800598 [NDUFB2], 119804932 [NDUFS1], 119803219 [NDUFS5], 119809107 [NDUFS5], 119810541 [NDUFS5], 119818379 [NDUFS5], 119825922 [NDUFS5], 119802653 [NDUFC2])
  Manganese -| Sdha group (Sdha, Sdhb, Sdhc, Sdhd)
  1-Methyl-4-phenylpyridinium -| Ndufv1 group
  Pink1 -| Ndufv1 group
  Snca -| Ndufv1 group
  Calcium cation -> Vdac1 group (Vdac1, Slc25a5, Slc25a4, Slc25a31, Ppif, Vdac2, Vdac3, 119800309 [SLC25A4S], 119804458 [SLC25A4S], 119807859 [SLC25A4S], 119812681 [SLC25A4S], 119815168 [SLC25A4S], 119817121 [SLC25A4S], 119819282 [SLC25A4S])
  Vdac1 group -> 119807481 [CYC] group (119807481 [CYC], 119807948 [CYC], 119812378 [CYC], 119812503 [CYC], 119819008 [CYC], 119827640 [CYC])
  119807481 [CYC] group -> Casp9
  Casp9 -> Casp3
  Trap1 -| 119807481 [CYC] group
  Pink1 -/- Htra2
  Htra2 -| 119807481 [CYC] group
  Apaf1 -> Casp9
  Maneb -| 119816634 [UQCRFS1] group (119816634 [UQCRFS1], 119822897 [CYC1], 119810716 [QCR1], 119818376 [QCR2], 119817782 [QCR6], 119823100 [QCR7], 119826150 [QCR7], 119812643 [QCR8], 119822943 [QCR10], 119824516 [QCR10])
  Pink1 -/- Prkn
  Prkn -/- Mfn1/Mfn2
  Park7 -/- Bcl2l1
  Bcl2l1 -/- Bax
  Bax -> 119807481 [CYC] group
  Prkn -/- Bax
  Snca -| Kif5a group (Kif5a, Kif5b, Kif5c, Klc1, Klc3, Klc4, Klc2)
  Tuba8 group (Tuba8, Tubal3, Tuba4a, Tuba1a, 119805855 [TUBA], 119806400 [TUBA], 119806404 [TUBA], 119822305 [TUBA], 119822383 [TUBA]) --- Tubb6 group (Tubb6, Tubb1, Tubb4b, Tubb, Tubb4a, 119801749 [TUBB], 119816178 [TUBB])
  Reactive oxygen species -| Keap1; Txn2/119826409 [TXN]
  Txn2/119826409 [TXN] -| the complex of Daxx + Map3k5
  the complex of Daxx + Map3k5 -> Mapk9/Mapk10/Mapk8
  Keap1 -| Nfe2l2
  Nfe2l2 => Txn2/119826409 [TXN]
  Daxx -/- Park7; Tp53/119818608 [TP53]
  Park7 -/- the complex of Daxx + Map3k5; Nfe2l2; Tp53/119818608 [TP53]
  Tp53/119818608 [TP53] => Dusp1

## Genes
  Sdha (119809157): succinate dehydrogenase [ubiquinone] flavoprotein subunit, mitochondrial isoform X1 [K00234; EC 1.3.5.1]
  Sdhb (119816786): succinate dehydrogenase [ubiquinone] iron-sulfur subunit, mitochondrial isoform X1 [K00235; EC 1.3.5.1]
  Sdhc (119827624): succinate dehydrogenase cytochrome b560 subunit, mitochondrial isoform X1 [K00236]
  Sdhd (119809004): succinate dehydrogenase [ubiquinone] cytochrome b small subunit, mitochondrial [K00237]
  Maob (119804577): amine oxidase [flavin-containing] B [K00274; EC 1.4.3.4]
  Maoa (119804656): LOW QUALITY PROTEIN: amine oxidase [flavin-containing] A [K00274; EC 1.4.3.4]
  119816634: ubiquinol-cytochrome c reductase iron-sulfur subunit [K00411; EC 7.1.1.8]
  119822897: ubiquinol-cytochrome c reductase cytochrome c1 subunit [K00413]
  119810716: cytochrome b-c1 complex subunit 1, mitochondrial [K00414]
  119818376: cytochrome b-c1 complex subunit 2, mitochondrial [K00415]
  119817782: ubiquinol-cytochrome c reductase subunit 6 [K00416]
  119823100: ubiquinol-cytochrome c reductase subunit 7 [K00417]
  119826150: ubiquinol-cytochrome c reductase subunit 7 [K00417]
  119812643: ubiquinol-cytochrome c reductase subunit 8 [K00418]
  119822943: ubiquinol-cytochrome c reductase subunit 10 [K00420]
  119824516: ubiquinol-cytochrome c reductase subunit 10 [K00420]
  Th (119826306): tyrosine 3-monooxygenase [K00501; EC 1.14.16.2]
  Plcg1 (119814207): 1-phosphatidylinositol 4,5-bisphosphate phosphodiesterase gamma-1 isoform X1 [K01116; EC 3.1.4.11]
  Apaf1 (119803346): apoptotic protease-activating factor 1 [K02084]
  Atp5pb (119800757): ATP synthase F(0) complex subunit B1, mitochondrial [K02127]
  119807061: F-type H+-transporting ATPase subunit c [K02128]
  119807929: F-type H+-transporting ATPase subunit c [K02128]
  Atp5mc1 (119812397): ATP synthase F(0) complex subunit C1, mitochondrial [K02128]
  Atp5mc3 (119818833): ATP synthase F(0) complex subunit C3, mitochondrial [K02128]
  Atp5mc2 (119822775): ATP synthase F(0) complex subunit C2, mitochondrial [K02128]
  119826216: F-type H+-transporting ATPase subunit c [K02128]
  119827952: F-type H+-transporting ATPase subunit c [K02128]
  Atp5pf (119824693): ATP synthase-coupling factor 6, mitochondrial [K02131]
  Atp5f1a (119814908): ATP synthase subunit alpha, mitochondrial [K02132]
  Atp5f1b (119803617): ATP synthase subunit beta, mitochondrial [K02133; EC 7.1.2.2]
  Atp5f1d (119821561): ATP synthase subunit delta, mitochondrial [K02134]
  Atp5f1e (119814896): ATP synthase subunit epsilon, mitochondrial [K02135]
  119801085: F-type H+-transporting ATPase subunit gamma [K02136]
  Atp5f1c (119816174): ATP synthase subunit gamma, mitochondrial isoform X1 [K02136]
  119813406: F-type H+-transporting ATPase subunit O [K02137]
  Atp5po (119824792): ATP synthase subunit O, mitochondrial [K02137]
  119825399: F-type H+-transporting ATPase subunit O [K02137]
  Atp5pd (119812417): ATP synthase subunit d, mitochondrial isoform X1 [K02138]
  119817869: F-type H+-transporting ATPase subunit d [K02138]
  Bax (119802627): apoptosis regulator BAX isoform X1 [K02159]
  Calm2 (119808332): calmodulin-2 [K02183]
  Calml4 (119808754): calmodulin-like protein 4 [K02183]
  119809106: calmodulin-1 [K02183]
  119815477: calmodulin-1 [K02183]
  Calml3 (119817551): calmodulin-like protein 3 [K02183]
  119817552: calmodulin-4-like [K02183]
  Calm1 (119818370): calmodulin-1 [K02183]
  Calm3 (119821021): calmodulin-3 [K02183]
  Casp3 (119812861): caspase-3 [K02187; EC 3.4.22.56]
  119801810: cytochrome c oxidase subunit 4 [K02263]
  119815669: cytochrome c oxidase subunit 4 [K02263]
  119808969: cytochrome c oxidase subunit 5a [K02264]
  119800700: cytochrome c oxidase subunit 5b [K02265]
  119820956: cytochrome c oxidase subunit 5b [K02265]
  119823348: cytochrome c oxidase subunit 5b [K02265]
  119813186: cytochrome c oxidase subunit 6a [K02266]
  119824540: cytochrome c oxidase subunit 6a [K02266]
  119826874: cytochrome c oxidase subunit 6a [K02266]
  119803616: cytochrome c oxidase subunit 6b [K02267]
  119812348: cytochrome c oxidase subunit 6b [K02267]
  119820632: cytochrome c oxidase subunit 6b [K02267]
  119821317: cytochrome c oxidase subunit 6b [K02267]
  119804134: cytochrome c oxidase subunit 6c [K02268]
  119823502: cytochrome c oxidase subunit 6c [K02268]
  Cox7a2l (119808129): cytochrome c oxidase subunit 7a [K02270]
  119810497: cytochrome c oxidase subunit 7a [K02270]
  119820589: cytochrome c oxidase subunit 7a [K02270]
  119821387: cytochrome c oxidase subunit 7a [K02270]
  119804752: cytochrome c oxidase subunit 7b [K02271]
  119807117: cytochrome c oxidase subunit 7b [K02271]
  119821824: cytochrome c oxidase subunit 7b [K02271]
  119824561: cytochrome c oxidase subunit 7b [K02271]
  119809813: cytochrome c oxidase subunit 7c [K02272]
  119818750: cytochrome c oxidase subunit 7c [K02272]
  119824069: cytochrome c oxidase subunit 7c [K02272]
  119806473: cytochrome c oxidase subunit 8 [K02273]
  119818361: cytochrome c oxidase subunit 8 [K02273]
  119822805: cytochrome c oxidase subunit 8 [K02273]
  Daxx (119822854): death domain-associated protein 6 [K02308]
  Psma1 (119826314): proteasome subunit alpha type-1 [K02725; EC 3.4.25.1]
  Psma2 (119816961): proteasome subunit alpha type-2 [K02726; EC 3.4.25.1]
  119807368: LOW QUALITY PROTEIN: proteasome subunit alpha type-3-like [K02727; EC 3.4.25.1]
  Psma3 (119818710): proteasome subunit alpha type-3 isoform X1 [K02727; EC 3.4.25.1]
  Psma4 (119810264): proteasome subunit alpha type-4 [K02728; EC 3.4.25.1]
  119826499: proteasome subunit alpha type-4-like [K02728; EC 3.4.25.1]
  Psma5 (119800933): proteasome subunit alpha type-5 isoform X1 [K02729; EC 3.4.25.1]
  119806930: proteasome subunit alpha type-6 [K02730; EC 3.4.25.1]
  Psma6 (119819422): proteasome subunit alpha type-6 [K02730; EC 3.4.25.1]
  Psma7 (119814251): proteasome subunit alpha type-7 isoform X1 [K02731; EC 3.4.25.1]
  Psma8 (119814848): proteasome subunit alpha-type 8 isoform X1 [K02731; EC 3.4.25.1]
  Psmb1 (119821027): proteasome subunit beta type-1 [K02732; EC 3.4.25.1]
  Psmb2 (119817964): proteasome subunit beta type-2 isoform X1 [K02734; EC 3.4.25.1]
  119799913: proteasome subunit beta type-3 [K02735; EC 3.4.25.1]
  119804953: proteasome subunit beta type-3-like [K02735; EC 3.4.25.1]
  119805275: proteasome subunit beta type-3-like [K02735; EC 3.4.25.1]
  119808982: proteasome subunit beta type-3-like [K02735; EC 3.4.25.1]
  Psmb3 (119812338): proteasome subunit beta type-3 [K02735; EC 3.4.25.1]
  Psmb4 (119801014): proteasome subunit beta type-4 [K02736; EC 3.4.25.1]
  Psmb5 (119800066): proteasome subunit beta type-5 [K02737; EC 3.4.25.1]
  Psmb6 (119811925): proteasome subunit beta type-6 [K02738; EC 3.4.25.1]
  Psmb7 (119818701): proteasome subunit beta type-7 [K02739; EC 3.4.25.1]
  119801833: ubiquitin-60S ribosomal protein L40-like isoform X1 [K02927]
  119807910: ubiquitin-60S ribosomal protein L40-like [K02927]
  Uba52 (119813257): ubiquitin-60S ribosomal protein L40 [K02927]
  119820410: ubiquitin-like isoform X1 [K02927]
  119826235: ubiquitin-60S ribosomal protein L40-like [K02927]
  119827772: ubiquitin-60S ribosomal protein L40-like [K02927]
  119807985: ubiquitin-40S ribosomal protein S27a-like [K02977]
  119820601: ubiquitin-40S ribosomal protein S27a-like [K02977]
  119822323: ubiquitin-40S ribosomal protein S27a-like [K02977]
  Rps27a (119822363): ubiquitin-40S ribosomal protein S27a [K02977]
  Psmd2 (119825492): 26S proteasome non-ATPase regulatory subunit 2 [K03028]
  Psmd4 (119800726): 26S proteasome non-ATPase regulatory subunit 4 isoform X1 [K03029]
  119812782: 26S proteasome regulatory subunit N10 [K03029]
  Psmd14 (119818979): 26S proteasome non-ATPase regulatory subunit 14 [K03030]
  Psmd8 (119820678): 26S proteasome non-ATPase regulatory subunit 8 [K03031]
  Psmd1 (119820512): 26S proteasome non-ATPase regulatory subunit 1 [K03032]
  Psmd3 (119812910): 26S proteasome non-ATPase regulatory subunit 3 [K03033]
  Psmd12 (119813232): 26S proteasome non-ATPase regulatory subunit 12 [K03035]
  Psmd11 (119812065): 26S proteasome non-ATPase regulatory subunit 11 [K03036]
  Psmd6 (119828047): 26S proteasome non-ATPase regulatory subunit 6 [K03037]
  Psmd7 (119802238): 26S proteasome non-ATPase regulatory subunit 7 [K03038]
  Psmd13 (119808239): 26S proteasome non-ATPase regulatory subunit 13 [K03039]
  Psmc2 (119803931): 26S proteasome regulatory subunit 7 [K03061]
  119826096: 26S proteasome regulatory subunit T1 [K03061]
  Psmc1 (119819347): 26S proteasome regulatory subunit 4 [K03062]
  Psmc4 (119821340): 26S proteasome regulatory subunit 6B [K03063]
  Psmc6 (119800168): 26S proteasome regulatory subunit 10B [K03064]
  Psmc3 (119814467): 26S proteasome regulatory subunit 6A [K03065]
  Psmc5 (119811765): 26S proteasome regulatory subunit 8 [K03066]
  119817394: 26S proteasome regulatory subunit T6 [K03066]
  Uba1 (119804691): ubiquitin-like modifier-activating enzyme 1 [K03178; EC 6.2.1.45]
  Eif2s1 (119818610): eukaryotic translation initiation factor 2 subunit 1 [K03237]
  Txn2 (119823010): thioredoxin [K03671]
  119826409: thioredoxin [K03671]
  119804932: NADH dehydrogenase (ubiquinone) Fe-S protein 1 [K03934; EC 7.1.1.2]
  Ndufs1 (119820696): NADH-ubiquinone oxidoreductase 75 kDa subunit, mitochondrial [K03934; EC 7.1.1.2]
  Ndufs2 (119827486): NADH dehydrogenase [ubiquinone] iron-sulfur protein 2, mitochondrial [K03935; EC 7.1.1.2]
  Ndufs3 (119814166): NADH dehydrogenase [ubiquinone] iron-sulfur protein 3, mitochondrial [K03936; EC 7.1.1.2]
  Ndufs4 (119810090): NADH dehydrogenase [ubiquinone] iron-sulfur protein 4, mitochondrial [K03937]
  119803219: NADH dehydrogenase (ubiquinone) Fe-S protein 5 [K03938]
  119809107: NADH dehydrogenase (ubiquinone) Fe-S protein 5 [K03938]
  119810541: NADH dehydrogenase (ubiquinone) Fe-S protein 5 [K03938]
  Ndufs5 (119816982): NADH dehydrogenase [ubiquinone] iron-sulfur protein 5 [K03938]
  119818379: NADH dehydrogenase (ubiquinone) Fe-S protein 5 [K03938]
  119825922: NADH dehydrogenase (ubiquinone) Fe-S protein 5 [K03938]
  Ndufs6 (119810417): NADH dehydrogenase [ubiquinone] iron-sulfur protein 6, mitochondrial [K03939]
  Ndufs7 (119821308): NADH dehydrogenase [ubiquinone] iron-sulfur protein 7, mitochondrial isoform X1 [K03940; EC 7.1.1.2]
  Ndufs8 (119814511): NADH dehydrogenase [ubiquinone] iron-sulfur protein 8, mitochondrial [K03941; EC 7.1.1.2]
  Ndufv1 (119815378): NADH dehydrogenase [ubiquinone] flavoprotein 1, mitochondrial [K03942; EC 7.1.1.2]
  Ndufv2 (119821089): NADH dehydrogenase [ubiquinone] flavoprotein 2, mitochondrial [K03943; EC 7.1.1.2]
  Ndufv3 (119823492): NADH dehydrogenase [ubiquinone] flavoprotein 3, mitochondrial isoform X1 [K03944]
  Ndufa1 (119804764): NADH dehydrogenase [ubiquinone] 1 alpha subcomplex subunit 1 [K03945]
  119808469: NADH dehydrogenase (ubiquinone) 1 alpha subcomplex subunit 2 [K03946]
  Ndufa2 (119814379): NADH dehydrogenase [ubiquinone] 1 alpha subcomplex subunit 2 [K03946]
  119816292: NADH dehydrogenase (ubiquinone) 1 alpha subcomplex subunit 3 [K03947]
  119817139: NADH dehydrogenase (ubiquinone) 1 alpha subcomplex subunit 3 [K03947]
  Ndufa3 (119821547): NADH dehydrogenase [ubiquinone] 1 alpha subcomplex subunit 3 [K03947]
  119822367: NADH dehydrogenase (ubiquinone) 1 alpha subcomplex subunit 3 [K03947]
  119800371: NADH dehydrogenase (ubiquinone) 1 alpha subcomplex subunit 4 [K03948]
  Coxfa4l2 (119803343): NADH dehydrogenase [ubiquinone] 1 alpha subcomplex subunit 4-like 2 [K03948]
  Coxfa4 (119808111): cytochrome c oxidase subunit NDUFA4 [K03948]
  119813558: NADH dehydrogenase (ubiquinone) 1 alpha subcomplex subunit 4 [K03948]
  Ndufa5 (119807886): NADH dehydrogenase [ubiquinone] 1 alpha subcomplex subunit 5 [K03949]
  119810302: NADH dehydrogenase (ubiquinone) 1 alpha subcomplex subunit 5 [K03949]
  Ndufa6 (119822816): NADH dehydrogenase [ubiquinone] 1 alpha subcomplex subunit 6 [K03950]
  119815606: NADH dehydrogenase (ubiquinone) 1 alpha subcomplex subunit 7 [K03951]
  Ndufa7 (119825491): NADH dehydrogenase [ubiquinone] 1 alpha subcomplex subunit 7 isoform X1 [K03951]
  Ndufa8 (119819937): NADH dehydrogenase [ubiquinone] 1 alpha subcomplex subunit 8 [K03952]
  Ndufa9 (119807526): NADH dehydrogenase [ubiquinone] 1 alpha subcomplex subunit 9, mitochondrial [K03953]
  119810151: NADH dehydrogenase (ubiquinone) 1 alpha subcomplex subunit 10 [K03954]
  Ndufa10 (119821505): NADH dehydrogenase [ubiquinone] 1 alpha subcomplex subunit 10, mitochondrial [K03954]
  119807454: NADH dehydrogenase (ubiquinone) 1 alpha/beta subcomplex 1, acyl-carrier protein [K03955]
  119808788: NADH dehydrogenase (ubiquinone) 1 alpha/beta subcomplex 1, acyl-carrier protein [K03955]
  119812443: NADH dehydrogenase (ubiquinone) 1 alpha/beta subcomplex 1, acyl-carrier protein [K03955]
  Ndufab1 (119827973): acyl carrier protein, mitochondrial [K03955]
  Ndufa11 (119810775): NADH dehydrogenase [ubiquinone] 1 alpha subcomplex subunit 11 [K03956]
  119811058: NADH dehydrogenase (ubiquinone) 1 alpha subcomplex subunit 11 [K03956]
  Ndufb1 (119818574): NADH dehydrogenase [ubiquinone] 1 beta subcomplex subunit 1 [K03957]
  119800598: NADH dehydrogenase (ubiquinone) 1 beta subcomplex subunit 2 [K03958]
  Ndufb2 (119806913): NADH dehydrogenase [ubiquinone] 1 beta subcomplex subunit 2, mitochondrial [K03958]
  Ndufb3 (119804078): NADH dehydrogenase [ubiquinone] 1 beta subcomplex subunit 3 [K03959]
  Ndufb4 (119825606): NADH dehydrogenase [ubiquinone] 1 beta subcomplex subunit 4 [K03960]
  Ndufb5 (119825940): NADH dehydrogenase [ubiquinone] 1 beta subcomplex subunit 5, mitochondrial [K03961]
  Ndufb6 (119825963): LOW QUALITY PROTEIN: NADH dehydrogenase [ubiquinone] 1 beta subcomplex subunit 6 [K03962]
  Ndufb7 (119801780): NADH dehydrogenase [ubiquinone] 1 beta subcomplex subunit 7 [K03963]
  Ndufb8 (119811753): NADH dehydrogenase [ubiquinone] 1 beta subcomplex subunit 8, mitochondrial isoform X1 [K03964]
  Ndufb9 (119823332): NADH dehydrogenase [ubiquinone] 1 beta subcomplex subunit 9 [K03965]
  Ndufb10 (119812927): NADH dehydrogenase [ubiquinone] 1 beta subcomplex subunit 10 [K03966]
  Ndufc1 (119826441): NADH dehydrogenase [ubiquinone] 1 subunit C1, mitochondrial [K03967]
  119802653: NADH dehydrogenase (ubiquinone) 1 subunit C2 [K03968]
  Drd1 (119818024): D(1A) dopamine receptor [K04144]
  Drd2 (119810116): dopamine receptor D2 [K04145]
  Gpr37 (119808477): prosaposin receptor GPR37 [K04243]
  Adora2a (119823149): adenosine receptor A2a [K04266]
  Prkacb (119800975): LOW QUALITY PROTEIN: cAMP-dependent protein kinase catalytic subunit beta [K04345; EC 2.7.11.11]
  Prkaca (119802004): cAMP-dependent protein kinase catalytic subunit alpha [K04345; EC 2.7.11.11]
  Atf4 (119822546): cyclic AMP-dependent transcription factor ATF-4 [K04374]
  Mapt (119812136): microtubule-associated protein tau isoform X1 [K04380]
  Casp9 (119817619): caspase-9 [K04399; EC 3.4.22.62]
  Map3k5 (119820587): mitogen-activated protein kinase kinase kinase 5 [K04426; EC 2.7.11.25]
  Mapk9 (119811270): LOW QUALITY PROTEIN: mitogen-activated protein kinase 9 [K04440; EC 2.7.11.24]
  Mapk10 (119813574): mitogen-activated protein kinase 10 [K04440; EC 2.7.11.24]
  Mapk8 (119827427): mitogen-activated protein kinase 8 isoform X1 [K04440; EC 2.7.11.24]
  Tp53 (119813419): cellular tumor antigen p53 [K04451]
  119818608: cellular tumor antigen p53-like [K04451]
  Ddit3 (119803285): DNA damage-inducible transcript 3 protein [K04452]
  Camk2g (119800462): calcium/calmodulin-dependent protein kinase type II subunit gamma isoform X1 [K04515; EC 2.7.11.17]
  Camk2d (119800784): calcium/calmodulin-dependent protein kinase type II subunit delta isoform X1 [K04515; EC 2.7.11.17]
  Camk2b (119808786): calcium/calmodulin-dependent protein kinase type II subunit beta isoform X1 [K04515; EC 2.7.11.17]
  Camk2a (119814221): calcium/calmodulin-dependent protein kinase type II subunit alpha isoform X1 [K04515; EC 2.7.11.17]
  Snca (119807720): alpha-synuclein isoform X1 [K04528]
  119802572: ubiquitin-conjugating enzyme E2 L3-like [K04552; EC 2.3.2.23]
  119807808: ubiquitin-conjugating enzyme E2 L3-like [K04552; EC 2.3.2.23]
  119807847: ubiquitin-conjugating enzyme E2 L3-like [K04552; EC 2.3.2.23]
  119808384: ubiquitin-conjugating enzyme E2 L3-like isoform X1 [K04552; EC 2.3.2.23]
  Ube2l3 (119825384): ubiquitin-conjugating enzyme E2 L3 [K04552; EC 2.3.2.23]
  119826856: ubiquitin-conjugating enzyme E2 L3-like isoform X1 [K04552; EC 2.3.2.23]
  Ube2l6 (119819090): ubiquitin/ISG15-conjugating enzyme E2 L6 isoform X1 [K04553; EC 2.3.2.23]
  Ube2j2 (119817566): ubiquitin-conjugating enzyme E2 J2 [K04554; EC 2.3.2.23]
  Ube2g2 (119822433): ubiquitin-conjugating enzyme E2 G2 isoform X1 [K04555; EC 2.3.2.23]
  Prkn (119820894): E3 ubiquitin-protein ligase parkin isoform X1 [K04556; EC 2.3.2.31]
  Septin5 (119824778): septin-5 isoform X1 [K04557]
  Sncaip (119814737): synphilin-1 [K04558]
  119819330: superoxide dismutase, Cu-Zn family [K04565; EC 1.15.1.1]
  Sod1 (119825355): superoxide dismutase [Cu-Zn] [K04565; EC 1.15.1.1]
  Bcl2l1 (119815691): bcl-2-like protein 1 [K04570]
  Gnai3 (119800621): guanine nucleotide-binding protein G(i) subunit alpha-3 [K04630]
  Gnai1 (119803872): guanine nucleotide-binding protein G(i) subunit alpha-1 isoform X1 [K04630]
  119804038: guanine nucleotide-binding protein G(i) subunit alpha-2-like [K04630]
  Gnai2 (119809628): guanine nucleotide-binding protein G(i) subunit alpha-2 [K04630]
  Gnas (119814107): guanine nucleotide-binding protein G(s) subunit alpha isoforms XLas isoform X1 [K04632]
  119814944: guanine nucleotide-binding protein G(s) subunit alpha [K04632]
  Gnal (119814407): guanine nucleotide-binding protein G(olf) subunit alpha isoform X1 [K04633]
  Itpr1 (119806390): inositol 1,4,5-trisphosphate receptor type 1 isoform X1 [K04958]
  Itpr2 (119806213): LOW QUALITY PROTEIN: inositol 1,4,5-trisphosphate receptor type 2 [K04959]
  Itpr3 (119823109): inositol 1,4,5-trisphosphate receptor type 3 [K04960]
  Ryr3 (119815223): ryanodine receptor 3 [K04963]
  Slc6a3 (119810258): sodium-dependent dopamine transporter [K05036]
  Uchl1 (119800351): ubiquitin carboxyl-terminal hydrolase isozyme L1 [K05611; EC 3.4.19.12]
  Nfe2l2 (119818805): nuclear factor erythroid 2-related factor 2 [K05638]
  Park7 (119817006): Parkinson disease protein 7 [K05687; EC 3.5.1.124]
  Pink1 (119816504): serine/threonine-protein kinase PINK1, mitochondrial [K05688; EC 2.7.11.1]
  Vdac1 (119812709): LOW QUALITY PROTEIN: voltage-dependent anion-selective channel protein 1 [K05862]
  119800309: solute carrier family 25 (mitochondrial adenine nucleotide translocator), member 4/5/6/31 [K05863]
  119804458: solute carrier family 25 (mitochondrial adenine nucleotide translocator), member 4/5/6/31 [K05863]
  Slc25a5 (119804649): ADP/ATP translocase 2 [K05863]
  119807859: solute carrier family 25 (mitochondrial adenine nucleotide translocator), member 4/5/6/31 [K05863]
  Slc25a4 (119812148): ADP/ATP translocase 1 [K05863]
  119812681: solute carrier family 25 (mitochondrial adenine nucleotide translocator), member 4/5/6/31 [K05863]
  119815168: solute carrier family 25 (mitochondrial adenine nucleotide translocator), member 4/5/6/31 [K05863]
  119817121: solute carrier family 25 (mitochondrial adenine nucleotide translocator), member 4/5/6/31 [K05863]
  119819282: solute carrier family 25 (mitochondrial adenine nucleotide translocator), member 4/5/6/31 [K05863]
  Slc25a31 (119826727): LOW QUALITY PROTEIN: ADP/ATP translocase 4 [K05863]
  Mfn2 (119816725): mitofusin-2 [K06030; EC 3.6.5.-]
  Adrm1 (119814373): proteasomal ubiquitin receptor ADRM1 [K06691]
  Psmd9 (119825311): 26S proteasome non-ATPase regulatory subunit 9 [K06693]
  119805855: tubulin alpha-3 chain [K07374]
  119806400: LOW QUALITY PROTEIN: tubulin alpha-3 chain-like [K07374]
  119806404: LOW QUALITY PROTEIN: tubulin alpha-3 chain-like [K07374]
  Tuba8 (119806674): tubulin alpha-8 chain [K07374]
  Tubal3 (119817489): tubulin alpha chain-like 3 [K07374]
  Tuba4a (119821363): tubulin alpha-4A chain isoform X1 [K07374]
  119822305: tubulin alpha-1B chain [K07374]
  Tuba1a (119822381): tubulin alpha-1A chain [K07374]
  119822383: tubulin alpha-1C chain [K07374]
  119801749: uncharacterized protein LOC119801749 [K07375]
  Tubb6 (119814018): tubulin beta-6 chain [K07375]
  Tubb1 (119814720): tubulin beta-1 chain isoform X1 [K07375]
  119816178: tubulin beta-2B chain [K07375]
  Tubb4b (119819107): tubulin beta-4B chain [K07375]
  Tubb (119823163): tubulin beta chain [K07375]
  Tubb4a (119825449): tubulin beta-4A chain [K07375]
  Adcy5 (119824190): adenylate cyclase type 5 [K08045; EC 4.6.1.1]
  Slc18a2 (119811247): MFS transporter, DHA1 family, solute carrier family 18 (vesicular amine transporter), member A1/2 [K08155]
  Slc18a1 (119813163): MFS transporter, DHA1 family, solute carrier family 18 (vesicular amine transporter), member A1/2 [K08155]
  Htra2 (119806736): serine protease HTRA2, mitochondrial isoform X1 [K08669; EC 3.4.21.108]
  119807481: cytochrome c [K08738]
  119807948: cytochrome c [K08738]
  119812378: cytochrome c [K08738]
  119812503: cytochrome c [K08738]
  119819008: cytochrome c [K08738]
  119827640: cytochrome c [K08738]
  Ubb (119812055): polyubiquitin-B [K08770]
  Ubc (119825557): polyubiquitin-C [K08770]
  Lrrk2 (119823615): leucine-rich repeat serine/threonine-protein kinase 2 [K08844; EC 2.7.11.1]
  Ern1 (119812025): serine/threonine-protein kinase/endoribonuclease IRE1 [K08852; EC 2.7.11.1, 3.1.26.-]
  Eif2ak3 (119808167): eukaryotic translation initiation factor 2-alpha kinase 3 [K08860; EC 2.7.11.1]
  Xbp1 (119811524): LOW QUALITY PROTEIN: X-box-binding protein 1 [K09027]
  Atf6 (119827727): cyclic AMP-dependent transcription factor ATF-6 alpha [K09054]
  Trap1 (119812627): LOW QUALITY PROTEIN: heat shock protein 75 kDa, mitochondrial [K09488]
  Hspa5 (119818639): endoplasmic reticulum chaperone BiP [K09490; EC 5.6.1.10]
  Ppif (119827941): peptidyl-prolyl cis-trans isomerase F, mitochondrial [K09565; EC 5.2.1.8]
  Kif5a (119803441): kinesin heavy chain isoform X1 [K10396; EC 5.6.1.3]
  Kif5b (119816354): kinesin-1 heavy chain isoform X1 [K10396; EC 5.6.1.3]
  Kif5c (119819571): kinesin heavy chain [K10396; EC 5.6.1.3]
  Klc1 (119819630): kinesin light chain 1 isoform X1 [K10407]
  Klc3 (119820796): kinesin light chain 3 isoform X1 [K10407]
  Klc4 (119822629): kinesin light chain 4 [K10407]
  Klc2 (119827138): kinesin light chain 2 [K10407]
  Keap1 (119810210): kelch-like ECH-associated protein 1 [K10456]
  Ube2g1 (119811223): ubiquitin-conjugating enzyme E2 G1 [K10575; EC 2.3.2.23]
  Ube2j1 (119826232): ubiquitin-conjugating enzyme E2 J1 [K10578; EC 2.3.2.23]
  Uba7 (119810582): ubiquitin-like modifier-activating enzyme 7 isoform X1 [K10698; EC 6.2.1.45]
  Sem1 (119815375): 26S proteasome complex subunit SEM1 [K10881]
  Ndufb11 (119804641): NADH dehydrogenase [ubiquinone] 1 beta subcomplex subunit 11, mitochondrial [K11351]
  Ndufa12 (119803407): NADH dehydrogenase [ubiquinone] 1 alpha subcomplex subunit 12 [K11352]
  Ndufa13 (119813692): NADH dehydrogenase [ubiquinone] 1 alpha subcomplex subunit 13 [K11353]
  Slc39a2 (119800113): zinc transporter ZIP2 [K14709]
  Slc39a1 (119800861): LOW QUALITY PROTEIN: zinc transporter ZIP1 [K14709]
  Slc39a3 (119821635): zinc transporter ZIP3 [K14709]
  Slc39a4 (119823482): zinc transporter ZIP4 [K14710]
  Slc39a5 (119803348): zinc transporter ZIP5 isoform X1 [K14711]
  Slc39a6 (119814217): zinc transporter ZIP6 [K14712]
  Slc39a7 (119822750): zinc transporter SLC39A7 [K14713]
  Slc39a8 (119800853): metal cation symporter ZIP8 [K14714]
  Slc39a9 (119818630): zinc transporter ZIP9 [K14715]
  Slc39a10 (119803852): zinc transporter ZIP10 [K14716]
  Slc39a11 (119811156): zinc transporter ZIP11 [K14717]
  Slc39a12 (119817459): zinc transporter ZIP12 [K14718]
  Slc39a13 (119815612): LOW QUALITY PROTEIN: zinc transporter ZIP13 [K14719]
  Slc39a14 (119799933): metal cation symporter ZIP14 isoform X1 [K14720]
  Vdac2 (119800149): voltage-dependent anion-selective channel protein 2 [K15040]
  Vdac3 (119812859): voltage-dependent anion-selective channel protein 3 [K15041]
  Mcu (119823855): calcium uniporter protein, mitochondrial [K20858]
  Dusp1 (119812340): dual specificity protein phosphatase 1 [K21278; EC 3.1.3.16, 3.1.3.48]
  Mfn1 (119826377): mitofusin-1 [K21356; EC 3.6.5.-]
  Slc11a2 (119822292): natural resistance-associated macrophage protein 2 [K21398]
